Glutathione metabolism - Shewanella dokdonensis
KEGG pathway sdk00480
Organism: Shewanella dokdonensis (Prokaryotes > Bacteria > other Gammaproteobacteria > Shewanella)
Derived from the reference map by orthology, which does not show that the pathway is active here.
Class: Metabolism > Metabolism of other amino acids

[Glutathione biosynthesis, glutamate => glutathione (module M00118, complete in this genome)]
Step 1: L-Glutamate => gamma-L-Glutamyl-L-cysteine. ATP + L-Glutamate + L-Cysteine <=> ADP + Orthophosphate + gamma-L-Glutamyl-L-cysteine (R00894, EC 6.3.2.2). Catalysed by glutamate---cysteine ligase: gshA (KHX94_15865).
Step 2: gamma-L-Glutamyl-L-cysteine => Glutathione. ATP + gamma-L-Glutamyl-L-cysteine + Glycine <=> ADP + Orthophosphate + Glutathione (R00497, EC 6.3.2.3). Catalysed by glutathione synthase: gshB (KHX94_13250).

[Further reactions]
- NADPH + Glutathione disulfide => NADP+ + Glutathione. 2 Glutathione + NADP+ <=> Glutathione disulfide + NADPH + H+ (R00115, EC 1.8.1.7). Catalysed by glutathione reductase (NADPH): gorA (KHX94_09415).
- Glutathione => Glutathione disulfide. Hydrogen peroxide + 2 Glutathione <=> Glutathione disulfide + 2 H2O (R00274, EC 1.11.1.9). Catalysed by glutathione peroxidase: KHX94_04170, KHX94_05585, KHX94_15345.
- Glutathione => Cys-Gly + L-Glutamate. Glutathione + H2O <=> Cys-Gly + L-Glutamate (R00494, EC 3.4.19.13). Catalysed by gamma-glutamyltranspeptidase / glutathione hydrolase: KHX94_12900.
- Cys-Gly => Glycine + L-Cysteine. Cys-Gly + H2O <=> L-Cysteine + Glycine (R00899, EC 3.4.11.1, 3.4.11.2, 3.4.13.-). Catalysed by leucyl aminopeptidase: pepA (KHX94_14535); aminopeptidase N: pepN (KHX94_04925); dipeptidase D: KHX94_14470.
- Glutathione + L-Amino acid => (5-L-Glutamyl)-L-amino acid + Cys-Gly. Glutathione + L-Amino acid <=> Cys-Gly + (5-L-Glutamyl)-L-amino acid (R01262, EC 2.3.2.2). Catalysed by gamma-glutamyltranspeptidase / glutathione hydrolase: KHX94_12900.
- Spermidine + Glutathione => Glutathionylspermidine. ATP + Glutathione + Spermidine <=> ADP + Orthophosphate + Glutathionylspermidine (R01917, EC 6.3.1.8). Catalysed by glutathionylspermidine amidase/synthetase: gss (KHX94_15980).
- Glutathionylspermidine => Spermidine + Glutathione. Glutathionylspermidine + H2O <=> Glutathione + Spermidine (R01918, EC 3.5.1.78). Catalysed by glutathionylspermidine amidase/synthetase: gss.
- RX + Glutathione => R-S-Glutathione. RX + Glutathione <=> Halide + R-S-Glutathione (R03522, EC 2.5.1.18). Catalysed by glutathione S-transferase: gstA (KHX94_01600), KHX94_06535, KHX94_09440, KHX94_10505.
- R-S-Glutathione => R-S-Cysteinylglycine + L-Glutamate. R-S-Glutathione + H2O <=> R-S-Cysteinylglycine + L-Glutamate (R03916, EC 2.3.2.2). Catalysed by gamma-glutamyltranspeptidase / glutathione hydrolase: KHX94_12900.
- R-S-Cysteinylglycine => S-Substituted L-cysteine + Glycine. R-S-Cysteinylglycine + H2O <=> S-Substituted L-cysteine + Glycine (R04951, EC 3.4.11.1, 3.4.11.2, 3.4.13.-). Catalysed by leucyl aminopeptidase: pepA; aminopeptidase N: pepN; dipeptidase D: KHX94_14470.
- Glutathione => Glutathione disulfide. 2 Glutathione + ROOH <=> Glutathione disulfide + H2O + ROH (R12578, EC 1.11.1.27). Catalysed by glutaredoxin/glutathione-dependent peroxiredoxin: KHX94_08435.
- NADP+ => NADPH. Isocitrate + NADP+ <=> 2-Oxoglutarate + CO2 + NADPH + H+ (R00267, EC 1.1.1.42). Catalysed by isocitrate dehydrogenase: KHX94_17275.
- L-Ornithine => Putrescine. L-Ornithine <=> Putrescine + CO2 (R00670, EC 4.1.1.17). Catalysed by ornithine decarboxylase: KHX94_07165.
- Putrescine => Spermidine. S-Adenosylmethioninamine + Putrescine <=> 5'-Methylthioadenosine + Spermidine (R01920, EC 2.5.1.16). Catalysed by spermidine synthase: speE (KHX94_19700).
- Cadaverine => Aminopropylcadaverine. S-Adenosylmethioninamine + Cadaverine <=> 5'-Methylthioadenosine + Aminopropylcadaverine (R08359, EC 2.5.1.16). Catalysed by spermidine synthase: speE.

[Modules complete in this genome]
- Glutathione biosynthesis, glutamate => glutathione (M00118)
